Organism: Plasmodium malariae. Proteins placed by automatic annotation (unreviewed entries).

Sub-pathway: XMP from IMP
Step 1 of 1: IMP dehydrogenase (EC 1.1.1.205). Genes: IMPDH (PMUG01_07032300, A0A1A8VTM3)
  IMP + NAD(+) + H2O = XMP + NADH + H(+) [RHEA:11708]

Pathway: XMP biosynthesis via de novo pathway (purine metabolism) in Plasmodium malariae.
